# RNA biosynthesis > transcriptional regulation > B3  transcription factor superfamily > transcription factor (ARF)

Organism: Solanum tuberosum
Source: MapMan bin assignment (PLAZA 5.0)

Genes assigned to this bin (19):
LOC102582172, LOC102582348, LOC102586871, LOC102587577, LOC102587769, LOC102590158, LOC102592252, LOC102592438, LOC102594021, LOC102594206, LOC102597704, LOC102598519, LOC102599257, LOC102602099, LOC102604408, LOC102605272, LOC102606235, PGSC0003DMG400000118, PGSC0003DMG400027798

Identifier: 15.5.5.1
Parent bin: RNA biosynthesis > transcriptional regulation > B3  transcription factor superfamily
